Carbohydrate-active enzymes of one genome, by CAZy family (locus or protein name [GenBank protein]).
Glycoside Hydrolases (GH) in 37 proteins; GlycosylTransferases (GT) in 34 proteins; Carbohydrate Esterases (CE) in 3 proteins; Carbohydrate-Binding Modules (CBM) in 8 proteins

GH1
  G5S55_17890 (AscB) [QNC58790.1]
  G5S55_18660 (BglA) [QNC58896.1]
  G5S55_10600 (fragment) [QNC61196.1]
GH2
  G5S55_11265 (UidA) [QNC61287.1]
GH3
  G5S55_13340 (NagZ) [QNC58071.1]
  G5S55_06760 (BglX) [QNC60639.1]
GH4
  G5S55_23150 (fragment) [QNC59613.1]
  G5S55_01215 (MelA) [QNC59852.1]
  G5S55_23145 (fragment) [QNC59612.1]
  G5S55_23155 (fragment) [QNC59614.1]
GH8
  G5S55_21615 (BcsZ) [QNC61603.1]
GH13
  G5S55_21680 (MalS) [QNC59384.1]
  G5S55_02330 (TreC) [QNC60000.1]
  G5S55_07760 (AmyA) [QNC60769.1]
GH23
  G5S55_16775 (MltF) [QNC58619.1]
  G5S55_02765 (SltY) [QNC60064.1]
  G5S55_19020 (MltC) [QNC61585.1]
  G5S55_24465 (IpgF) [QNC61653.1]
  G5S55_09380 (EmtA) [QNC61017.1]
GH23+CBM50+CBM50
  G5S55_03845 (MltD) [QNC60236.1]
GH24
  G5S55_09075 [QNC60969.1]
  G5S55_07240 [QNC60707.1]
GH25
  G5S55_08110 [QNC60818.1]
GH31
  G5S55_22395 (YicI) [QNC59500.1]
GH37
  G5S55_21550 [QNC59364.1]
GH38
  G5S55_05940 (fragment) [QNC60526.1]
GH63
  G5S55_19560 (YgjK) (fragment) [QNC59034.1]
GH77
  G5S55_20970 (MalQ) [QNC59272.1]
GH102
  G5S55_17415 (MltA) [QNC58715.1]
GH103
  G5S55_17965 (MltB) [QNC58803.1]
GH104
  G5S55_08280 [QNC60850.1]
GH186
  G5S55_13645 (MdoG) [QNC61541.1]
  G5S55_10505 (OpgD) [QNC61184.1]
GHnc
  G5S55_21685 [QNC59385.1]
  G5S55_13390 (YceG) [QNC58080.1]
GT2
  G5S55_22085 (WaaH) [QNC59447.1]
  G5S55_13640 (MdoH) [QNC58122.1]
  G5S55_22120 [QNC59454.1]
  G5S55_08660 [QNC60911.1]
  G5S55_08535 (WcaA) [QNC60890.1]
  G5S55_21625 (BcsA) [QNC61604.1]
GT4
  G5S55_22150 [QNC59460.1]
  G5S55_08610 (WcaL) [QNC60901.1]
  G5S55_08580 (WcaI) [QNC60895.1]
  G5S55_08665 [QNC60912.1]
  G5S55_08545 (WcaC) [QNC60892.1]
  G5S55_24850 (CapU) [QNC61701.1]
GT5
  G5S55_21420 (GlgA) [QNC59348.1]
GT8
  G5S55_22125 [QNC59455.1]
  G5S55_22140 (WaaO) [QNC59458.1]
  G5S55_22135 [QNC59457.1]
GT9
  G5S55_22110 (RfaC) [QNC59452.1]
  G5S55_22105 (RfaF) [QNC59451.1]
  G5S55_22155 (RfaQ) [QNC59461.1]
GT19
  G5S55_03695 (LpxB) [QNC60214.1]
GT26
  G5S55_22485 (RffM) [QNC59508.1]
GT28
  G5S55_03235 (MurG) [QNC60139.1]
GT30
  G5S55_22160 (WaaA) [QNC59462.1]
GT35
  G5S55_21425 (GlgP) [QNC59349.1]
  G5S55_20975 (MalP) [QNC59273.1]
GT51
  G5S55_03530 (MrcB) [QNC60185.1]
  G5S55_16635 (PbpC) [QNC58594.1]
  G5S55_20865 (MrcA) [QNC59253.1]
GT56
  G5S55_22495 (RffT) [QNC59510.1]
GT83
  G5S55_15350 (ArnT) [QNC58385.1]
GT119
  G5S55_03230 (FtsW) [QNC61434.1]
  G5S55_05440 (MrdB) [QNC60460.1]
GT120
  G5S55_22490 (WzyE) [QNC59509.1]
GT121
  G5S55_22115 [QNC59453.1]
CE8
  G5S55_15110 [QNC58354.1]
CE9
  G5S55_05650 (NagA) [QNC60485.1]
CE11
  G5S55_03265 (LpxC) [QNC60145.1]
CBM48+GH13
  G5S55_21410 (GlgX) [QNC59346.1]
  G5S55_21405 (GlgB) [QNC59345.1]
CBM50
  G5S55_18580 [QNC58883.1]
  G5S55_17750 (NlpD) [QNC58768.1]
  G5S55_18150 (KbP) [QNC58832.1]
  G5S55_07280 (MepM) [QNC60710.1]
CBM69
  G5S55_12955 [QNC58023.1]

Name of this entry: Shigella boydii 600657.